Lipopolysaccharide biosynthesis in Pseudorhizobium flavum

Class: Bacterial outer membrane biogenesis. Proteins placed by automatic annotation (unreviewed entries).

Member: 3-deoxy-8-phosphooctulonate synthase (EC 2.5.1.55). Genes: kdsA (HNQ75_001356, A0A7X0DC31)
  D-arabinose 5-phosphate + phosphoenolpyruvate + H2O = 3-deoxy-alpha-D-manno-2-octulosonate-8-phosphate + phosphate [RHEA:14053]
